AGORA2 Proteus vulgaris NCTC401: Aminosugar metabolism
Organism: Proteus vulgaris NCTC401
10 reactions and 10 genes.
Reactions are grouped by the subsystem they have in other AGORA2 strains.

1. N-Acetylglucosamine-6-Phosphate Deacetylase (AGDC), EC 3.5.1.25
   N-acetyl-D-glucosamine 6-phosphate(2-) + H2O → Acetate + D-Glucosamine 6-phosphate  (cytoplasm)
   Genes: Proteus_vulgaris_NCTC401__.RAST.CDS.62

2. Glucosamine-6-Phosphate Deaminase (G6PDA), EC 3.5.99.6
   D-Glucosamine 6-phosphate + H2O → D-Fructose 6-phosphate + Ammonium  (cytoplasm)
   Genes: Proteus_vulgaris_NCTC401__.RAST.CDS.63

3. Glutamine-Fructose-6-Phosphate Transaminase (GF6PTA), EC 2.6.1.16
   D-Fructose 6-phosphate + L-glutamine → D-Glucosamine 6-phosphate + L-glutamate  (cytoplasm)
   Genes: Proteus_vulgaris_NCTC401__.RAST.CDS.228

4. UDP-N-Acetylglucosamine Diphosphorylase (UAGDP), EC 2.7.7.23
   N-Acetyl-D-glucosamine 1-phosphate + H+ + UTP → Diphosphate + UDP-N-acetyl-alpha-D-glucosamine(2-)  (cytoplasm)
   Genes: Proteus_vulgaris_NCTC401__.RAST.CDS.229 and Proteus_vulgaris_NCTC401__.RAST.CDS.229

5. UDP-N-acetylglucosamine 2-epimerase (UAG2E), EC 5.1.3.14
   UDP-N-acetyl-alpha-D-glucosamine(2-) ⇌ UDP-N-acetyl-D-mannosamine  (cytoplasm)
   Genes: Proteus_vulgaris_NCTC401__.RAST.CDS.461

6. UDP-N-acetyl-D-mannosamine oxidoreductase (UACMAMO), EC 1.1.1.336
   H2O + 2 NAD+ + UDP-N-acetyl-D-mannosamine → 3 H+ + 2 NADH + UDP-N-acetyl-D-mannosaminouronate  (cytoplasm)
   Genes: Proteus_vulgaris_NCTC401__.RAST.CDS.460

7. UDP-N-acetyl-D-glucosamine 2-epimerase (Hydrolysis) (UAG2EMA), EC 3.2.1.183, 5.1.3.14, 5.1.3.7
   H2O + UDP-N-acetyl-alpha-D-glucosamine(2-) ⇌ N-acetyl-D-mannosamine + H+ + UDP  (cytoplasm)
   Genes: Proteus_vulgaris_NCTC401__.RAST.CDS.461

8. UDP-N-Acetylglucosamine 4-Epimerase (UAG4E), EC 5.1.3.7
   UDP-N-acetyl-alpha-D-glucosamine(2-) ⇌ UDP-N-acetyl-D-galactosamine(2-)  (cytoplasm)
   Genes: Proteus_vulgaris_NCTC401__.RAST.CDS.2940 or Proteus_vulgaris_NCTC401__.RAST.CDS.1186

9. UDP-N-acetylglucosamine acyltransferase (UAGAAT), EC 2.3.1.129
   (R)-3-Hydroxytetradecanoyl-[acyl-carrier protein] + UDP-N-acetyl-alpha-D-glucosamine(2-) ⇌ acyl carrier protein + UDP-3-O-(3-hydroxytetradecanoyl)-N-acetylglucosamine  (cytoplasm)
   Genes: Proteus_vulgaris_NCTC401__.RAST.CDS.1608

10. UDP-N-acetylglucosamine 1-carboxyvinyltransferase (EC 2.5.1.7) (UAGCVT_r)
   Phosphoenolpyruvate + UDP-N-acetyl-alpha-D-glucosamine(2-) ⇌ phosphate + UDP-N-acetyl-3-O-(1-carboxyvinyl)-D-glucosamine  (cytoplasm)
   Genes: Proteus_vulgaris_NCTC401__.RAST.CDS.2418

Genes: Proteus_vulgaris_NCTC401__.RAST.CDS.62, Proteus_vulgaris_NCTC401__.RAST.CDS.63, Proteus_vulgaris_NCTC401__.RAST.CDS.228, Proteus_vulgaris_NCTC401__.RAST.CDS.460, Proteus_vulgaris_NCTC401__.RAST.CDS.461, Proteus_vulgaris_NCTC401__.RAST.CDS.2940, Proteus_vulgaris_NCTC401__.RAST.CDS.1186, Proteus_vulgaris_NCTC401__.RAST.CDS.1608, Proteus_vulgaris_NCTC401__.RAST.CDS.2418, Proteus_vulgaris_NCTC401__.RAST.CDS.229